Pathway: Mitophagy - animal - Strigops habroptila (Kakapo)
KEGG pathway shab04137
Organism: Strigops habroptila (Kakapo) (Eukaryotes > Animals > Birds > Psittaciformes)
Projected from a reference pathway through KEGG orthologs, so not all of it need apply to this organism.
Class: Cellular Processes > Transport and catabolism

Mitochondria act as the energy powerhouse of the cell, and are essential for eukaryotic cells to grow and function normally. However, deleterious byproducts of oxidative phosphorylation process called reactive oxidative species (ROS) lead to mitochondrial dysfunction. If the damage is too excessive to be repaired, such mitochondria are selectively recognized and targeted for degradation by a specific mode of autophagy, termed mitophagy. The loss of the mitochondrial membrane potential can induce mitophagy, involving the kinase PINK1 and the E3 ligase Parkin. PINK1 serves as the sensor for the mitochondrial depolarization and recruits Parkin, followed by ubiquitin-dependent recruitment of mitophagy receptors. There are also several PINK1/Parkin-independent mitophagy pathways, in which a group of LIR-containing receptors are required in response to different stimuli. Mitophagy contributes to the maintenance of a healthy mitochondrial network and the prevention of programmed cell death.

Interactions and regulation (reference wiring, genes placed by orthology)
AMFR/115618943 [AMFR] activates the complex of UBA52 group (UBA52, RPS27A, UBC, UBB) + MFN1 group (MFN1, MFN2, RHOT1, FKBP8, TOMM70) by ubiquitination.
SMURF1/SMURF2 activates the complex of UBA52 group + MFN1 group by ubiquitination.
TRAF2 activates the complex of UBA52 group + MFN1 group by ubiquitination.
AMBRA1 activates PINK1 and HUWE1.
PINK1 activates BCL2L1 by phosphorylation.
BCL2L1 inhibits PGAM5.
PGAM5 inhibits FUNDC1 by dephosphorylation.
FUNDC1 binds GABARAPL2 group (GABARAPL2, GABARAPL1, MAP1LC3C, MAP1LC3A, 115618966 [GABARAP], 115600588 [MAP1LC], 115603379 [MAP1LC], 115619039 [MAP1LC]).
HUWE1 activates the complex of UBA52 group + MFN1 group by ubiquitination.
The complex of PINK1 + TOMM40L/TOMM40 + TOMM70 + TOMM20 + TOMM7 activates SIAH1/115619097 [SIAH1], ARIH1 and BECN1.
The complex of PINK1 + TOMM40L/TOMM40 + TOMM70 + TOMM20 + TOMM7 activates PRKN by phosphorylation.
ARIH1 activates the complex of UBA52 group + MFN1 group by ubiquitination.
SIAH1/115619097 [SIAH1] activates the complex of UBA52 group + MFN1 group by ubiquitination.
PRKN activates the complex of UBA52 group + MFN1 group by ubiquitination.
PRKN inhibits MFN2.
MFN2 binds OPA1.
MUL1/115611210 [MUL1] activates the complex of UBA52 group + MFN1 group by ubiquitination.
TBK1 activates SQSTM1, CALCOCO2 and OPTN by phosphorylation.
CALCOCO2 binds GABARAPL2 group.
SQSTM1 binds GABARAPL2 group.
OPTN binds GABARAPL2 group.
USP8 activates PRKN.
USP15 inhibits MFN1 group.
MFN1 group binds TAX1BP1, SQSTM1, CALCOCO2, OPTN and NBR1.
TAX1BP1 binds GABARAPL2 group.
NBR1 binds GABARAPL2 group.
USP30 inhibits MFN1 group.
CSNK2A2/CSNK2A1/115602963 [CSNK2A] inhibits FUNDC1 by phosphorylation.
SRC inhibits FUNDC1 by phosphorylation.
ULK1 activates FUNDC1, BNIP3 and BNIP3L by phosphorylation.
BNIP3L binds GABARAPL2 group.
BNIP3 binds GABARAPL2 group.
EIF2AK3 phosphorylates EIF2S1.
EIF2S1 activates ATF4.
ATF4 induces expression of PRKN.
HRAS group (HRAS, NRAS, MRAS, RRAS2) indirectly activates HIF1A.
HIF1A induces expression of BNIP3 and BNIP3L.
MAPK8/MAPK10/MAPK9 activates JUN by phosphorylation.
E2F1 induces expression of BNIP3.
RELA represses expression of BNIP3.
BCL2L13 binds GABARAPL2 group.
FKBP8 binds GABARAPL2 group.
MUL1/115611210 [MUL1] binds GABARAPL2 group.
SAMM50 binds GABARAPL2 group.
PHB2 binds GABARAPL2 group.
NLRX1 binds GABARAPL2 group.
MTX3/MTX1/MTX2 binds GABARAPL2 group.
FOXO3 activates CITED2.
CITED2 represses expression of BNIP3L.
SP1 induces expression of BNIP3L.
TP53 induces expression of BNIP3L.
RABGEF1 activates RAB5A/RAB5B/RAB5C.
The complex of MON1A + CCZ1 activates RAB7A/RAB7B.
PRKN indirectly activates TFEB and TFE3.
FIS1 activates TBC1D15/115618931 [TBC1D17].
TBC1D15/115618931 [TBC1D17] activates RAB7A/RAB7B.

Genes
HRAS (115607639): GTPase HRas [K02833]
UBA52 (115618183): ubiquitin-large subunit ribosomal protein L40e [K02927]
RPS27A (115609289): ubiquitin-40S ribosomal protein S27a [K02977]
CSNK2A2 (115600556): casein kinase II subunit alpha' [K03097; EC 2.7.11.1]
115602963: casein kinase II subunit alpha-like [K03097; EC 2.7.11.1]
CSNK2A1 (115615201): casein kinase II subunit alpha [K03097; EC 2.7.11.1]
TRAF2 (115616900): TNF receptor-associated factor 2 isoform X1 [K03173; EC 2.3.2.27]
EIF2S1 (115606298): eukaryotic translation initiation factor 2 subunit 1 [K03237]
ATF4 (115605443): cyclic AMP-dependent transcription factor ATF-4 [K04374]
MAPK8 (115608097): mitogen-activated protein kinase 8 isoform X1 [K04440; EC 2.7.11.24]
MAPK10 (115610508): mitogen-activated protein kinase 10 isoform X1 [K04440; EC 2.7.11.24]
MAPK9 (115615620): mitogen-activated protein kinase 9 isoform X1 [K04440; EC 2.7.11.24]
JUN (115611576): transcription factor AP-1 [K04448]
TP53 (115602932): cellular tumor antigen p53 isoform X1 [K04451]
115619097: E3 ubiquitin-protein ligase SIAH1 [K04506; EC 2.3.2.27]
SIAH1 (115619643): E3 ubiquitin-protein ligase SIAH1 [K04506; EC 2.3.2.27]
PRKN (115613649): E3 ubiquitin-protein ligase parkin [K04556; EC 2.3.2.31]
BCL2L1 (115615214): bcl-2-like protein 1 [K04570]
SMURF1 (115606804): E3 ubiquitin-protein ligase SMURF1 isoform X1 [K04678; EC 2.3.2.26]
SMURF2 (115616720): E3 ubiquitin-protein ligase SMURF2 isoform X1 [K04678; EC 2.3.2.26]
SP1 (115618625): transcription factor Sp1 [K04684]
RELA (115603474): LOW QUALITY PROTEIN: transcription factor p65 [K04735]
TBK1 (115605208): serine/threonine-protein kinase TBK1 isoform X1 [K05410; EC 2.7.11.10]
PINK1 (115617276): serine/threonine-protein kinase PINK1, mitochondrial isoform X1 [K05688; EC 2.7.11.1]
SRC (115615139): proto-oncogene tyrosine-protein kinase Src isoform X1 [K05704; EC 2.7.10.2]
MFN2 (115617267): mitofusin-2 isoform X1 [K06030; EC 3.6.5.-]
SAMM50 (115605294): sorting and assembly machinery component 50 homolog isoform X1 [K07277]
NRAS (115602282): GTPase NRas [K07828]
RRAS2 (115606289): ras-related protein R-Ras2 isoform X1 [K07830]
MRAS (115607987): Ras-related protein M-Ras [K07831]
RHOT1 (115616623): mitochondrial Rho GTPase 1 isoform X1 [K07870; EC 3.6.5.-]
RAB5A (115604163): ras-related protein Rab-5A isoform X1 [K07887]
RAB5B (115618719): ras-related protein Rab-5B [K07888]
RAB5C (115617600): ras-related protein Rab-5C [K07889]
RAB7A (115614340): ras-related protein Rab-7a [K07897; EC 3.6.5.2]
RAB7B (115602364): ras-related protein Rab-7b [K07898]
HIF1A (115606072): hypoxia-inducible factor 1-alpha [K08268]
BECN1 (115617660): beclin-1 [K08334]
GABARAPL2 (115601308): gamma-aminobutyric acid receptor-associated protein-like 2 [K08341]
GABARAPL1 (115604946): gamma-aminobutyric acid receptor-associated protein-like 1 [K08341]
115618966: gamma-aminobutyric acid receptor-associated protein-like 2 isoform X1 [K08341]
UBB (115601987): ubiquitin B/C [K08770]
UBC (115614344): polyubiquitin-C isoform X1 [K08770]
EIF2AK3 (115610669): eukaryotic translation initiation factor 2-alpha kinase 3 isoform X1 [K08860; EC 2.7.11.1]
TFE3 (115602850): transcription factor E3 [K09105]
FOXO3 (115609903): forkhead box protein O3 [K09408]
FKBP8 (115618178): FK506-binding protein 8 [K09574; EC 5.2.1.8]
115600588: microtubule-associated proteins 1A/1B light chain 3B-like [K10435]
115603379: microtubule-associated proteins 1A/1B light chain 3C-like [K10435]
MAP1LC3C (115613659): microtubule-associated proteins 1A/1B light chain 3C [K10435]
MAP1LC3A (115615106): microtubule-associated proteins 1A/1B light chain 3A [K10435]
115619039: microtubule-associated proteins 1A/1B light chain 3B isoform X1 [K10435]
HUWE1 (115603487): E3 ubiquitin-protein ligase HUWE1 [K10592; EC 2.3.2.26]
115618943: E3 ubiquitin-protein ligase AMFR [K10636; EC 2.3.2.36]
AMFR (115619861): E3 ubiquitin-protein ligase AMFR [K10636; EC 2.3.2.36]
TOMM40L (115602668): mitochondrial import receptor subunit TOM40B isoform X1 [K11518]
TOMM40 (115602882): LOW QUALITY PROTEIN: mitochondrial import receptor subunit TOM40 homolog [K11518]
USP8 (115613088): ubiquitin carboxyl-terminal hydrolase 8 [K11839; EC 3.4.19.12]
USP30 (115614416): ubiquitin carboxyl-terminal hydrolase 30 [K11851; EC 3.4.19.12]
ARIH1 (115612463): ariadne-1 [K11968; EC 2.3.2.31]
NLRX1 (115616394): NLR family member X1 [K12653]
VCP (115601058): transitional endoplasmic reticulum ATPase [K13525]
115601764: transitional endoplasmic reticulum ATPase [K13525]
SQSTM1 (115616168): sequestosome-1 isoform X1 [K14381]
BNIP3 (115608130): BCL2/adenovirus E1B 19 kDa protein-interacting protein 3 [K15464]
BNIP3L (115618537): BCL2/adenovirus E1B 19 kDa protein-interacting protein 3-like isoform X1 [K15465]
BCL2L13 (115605762): Bcl-2-like protein 13 [K15485]
TFEB (115602440): transcription factor EB [K15590]
PGAM5 (115614579): serine/threonine-protein phosphatase PGAM5 [K15637; EC 3.1.3.16]
115611210: E3 ubiquitin-protein ligase MUL1 [K15688; EC 2.3.2.27]
MUL1 (115617279): E3 ubiquitin-protein ligase MUL1 [K15688; EC 2.3.2.27]
OPA1 (115611696): dynamin-like 120 kDa protein, mitochondrial [K17079; EC 3.6.5.5]
PHB2 (115601499): prohibitin-2 isoform X1 [K17081]
E2F1 (115615417): transcription factor E2F1 [K17454]
TOMM70 (115604260): mitochondrial import receptor subunit TOM70 [K17768]
TOMM20 (115613548): mitochondrial import receptor subunit TOM20 homolog [K17770]
TOMM7 (115603682): mitochondrial import receptor subunit TOM7 homolog [K17771]
MTX3 (115600944): metaxin-3 isoform X1 [K17776]
MTX1 (115602552): metaxin-1 [K17776]
MTX2 (115609038): metaxin-2 isoform X1 [K17776]
ATG9A (115608285): autophagy-related protein 9A isoform X1 [K17907]
ATG9B (115610731): autophagy-related protein 9B isoform X1 [K17907]
FIS1 (115603042): mitochondrial fission 1 protein [K17969]
AMBRA1 (115606001): activating molecule in BECN1-regulated autophagy protein 1 isoform X1 [K17985]
FUNDC1 (115603897): FUN14 domain-containing protein 1 [K17986]
NBR1 (115617631): next to BRCA1 gene 1 protein isoform X1 [K17987]
115618931: TBC1 domain family member 17 [K19945]
OPTN (115605494): optineurin [K19946]
RABGEF1 (115601800): Rab5 GDP/GTP exchange factor [K20131]
TBC1D15 (115604668): TBC1 domain family member 15 [K20168]
MON1A (115614867): vacuolar fusion protein MON1 [K20195]
USP15 (115605628): ubiquitin carboxyl-terminal hydrolase 15 [K21343; EC 3.4.19.12]
TAX1BP1 (115617831): tax1-binding protein 1 isoform X1 [K21347]
CALCOCO2 (115617887): calcium-binding and coiled-coil domain-containing protein 2 isoform X1 [K21348]
MFN1 (115611165): mitofusin-1 [K21356; EC 3.6.5.-]
ULK1 (115614172): serine/threonine-protein kinase ULK1 isoform X1 [K21357; EC 2.7.11.1]
CITED2 (115609422): Cbp/p300-interacting transactivator 2 [K21361]
CCZ1 (115607251): vacuolar fusion protein CCZ1, animal type [K27045]
